Lipopolysaccharide biosynthesis - Thermocrinis ruber
KEGG pathway trd00540
Organism: Thermocrinis ruber (Prokaryotes > Bacteria > Aquificota > Thermocrinis)
Genes are placed on KEGG's reference pathway by orthology. The organism may not use every step.
Class: Metabolism > Glycan biosynthesis and metabolism

KDO2-lipid A biosynthesis, Raetz pathway, LpxL-LpxM type (module M00060, partly present)
1) UDP-N-acetyl-alpha-D-glucosamine => UDP-3-O-(3-hydroxytetradecanoyl)-N-acetylglucosamine. (3R)-3-Hydroxytetradecanoyl-[acyl-carrier protein] + UDP-N-acetyl-alpha-D-glucosamine <=> Acyl-carrier protein + UDP-3-O-(3-hydroxytetradecanoyl)-N-acetylglucosamine (R04567, EC 2.3.1.129). Catalysed by UDP-N-acetylglucosamine acyltransferase: THERU_02650.
2) UDP-3-O-(3-hydroxytetradecanoyl)-N-acetylglucosamine => UDP-3-O-(3-hydroxytetradecanoyl)-D-glucosamine. UDP-3-O-(3-hydroxytetradecanoyl)-N-acetylglucosamine + H2O <=> UDP-3-O-(3-hydroxytetradecanoyl)-D-glucosamine + Acetate (R04587, EC 3.5.1.108). Catalysed by UDP-3-O-[3-hydroxymyristoyl] N-acetylglucosamine deacetylase: THERU_03195.
3) UDP-3-O-(3-hydroxytetradecanoyl)-D-glucosamine => UDP-2,3-bis(3-hydroxytetradecanoyl)glucosamine. UDP-3-O-(3-hydroxytetradecanoyl)-D-glucosamine + (3R)-3-Hydroxytetradecanoyl-[acyl-carrier protein] <=> UDP-2,3-bis(3-hydroxytetradecanoyl)glucosamine + Acyl-carrier protein (R04550, EC 2.3.1.191). Catalysed by UDP-3-O-[3-hydroxymyristoyl] glucosamine N-acyltransferase: THERU_07115.
4) UDP-2,3-bis(3-hydroxytetradecanoyl)glucosamine => Lipid X. UDP-2,3-bis(3-hydroxytetradecanoyl)glucosamine + H2O <=> UMP + Lipid X (R04549, EC 3.6.1.54). Catalysed by UDP-2,3-diacylglucosamine hydrolase: THERU_02820.
5) UDP-2,3-bis(3-hydroxytetradecanoyl)glucosamine + Lipid X => Lipid A disaccharide. UDP-2,3-bis(3-hydroxytetradecanoyl)glucosamine + Lipid X <=> UDP + Lipid A disaccharide (R04606, EC 2.4.1.182). Catalysed by lipid-A-disaccharide synthase: THERU_03315.
6) Lipid A disaccharide => 2,3,2'3'-Tetrakis(3-hydroxytetradecanoyl)-D-glucosaminyl-1,6-beta-D-glucosamine 1,4'-bisphosphate. ATP + Lipid A disaccharide <=> ADP + 2,3,2'3'-Tetrakis(3-hydroxytetradecanoyl)-D-glucosaminyl-1,6-beta-D-glucosamine 1,4'-bisphosphate (R04657, EC 2.7.1.130). Catalysed by tetraacyldisaccharide 4'-kinase: THERU_02110.
7) 2,3,2'3'-Tetrakis(3-hydroxytetradecanoyl)-D-glucosaminyl-1,6-beta-D-glucosamine 1,4'-bisphosphate => 3-Deoxy-D-manno-octulosonyl-lipid IV(A). 2,3,2'3'-Tetrakis(3-hydroxytetradecanoyl)-D-glucosaminyl-1,6-beta-D-glucosamine 1,4'-bisphosphate + CMP-3-deoxy-D-manno-octulosonate <=> 3-Deoxy-D-manno-octulosonyl-lipid IV(A) + CMP (R04658, EC 2.4.99.12). Catalysed by 3-deoxy-D-manno-octulosonic-acid transferase: THERU_07205.
8) 3-Deoxy-D-manno-octulosonyl-lipid IV(A) => KDO2-lipid IVA. 3-Deoxy-D-manno-octulosonyl-lipid IV(A) + CMP-3-deoxy-D-manno-octulosonate <=> KDO2-lipid IVA + CMP (R05074, EC 2.4.99.13). Catalysed by 3-deoxy-D-manno-octulosonic-acid transferase: THERU_07205.
9) KDO2-lipid IVA => Lauroyl-KDO2-lipid IV(A). Reaction R05146. No gene is listed for this step.
10) Lauroyl-KDO2-lipid IV(A) => KDO2-lipid A. Reaction R05075. No gene is listed for this step.

Further reactions
* 3-Deoxy-D-manno-octulosonyl-lipid IV(A) + CMP-3-deoxy-D-manno-octulosonate <=> Di[3-deoxy-D-manno-octulosonyl]-lipid IV(A) + CMP (R06285, EC 2.4.99.13). Catalysed by 3-deoxy-D-manno-octulosonic-acid transferase: THERU_07205.

Other genes on the map
* THERU_07195: ADP-heptose--LPS heptosyltransferase [K02843; EC 2.4.99.24]
